A pathway in Pan troglodytes.

Steps of the pathway (the order is not curated; it follows the arrows of the diagram):
1. EIF4EBP1 {P} -> MAPK1:MAPK3 complex
2. MAPK1:MAPK3 complex -> MKNK1:MKNK2 complex
3. MKNK1:MKNK2 complex -> eIF4E
4. eIF4E -> [Cap-independent translation initiation of p27 mRNA through its 5'UTR]
5. [Cap-independent translation initiation of p27 mRNA through its 5'UTR] -| Cancer
6. 4-Hydroxytamoxifen -> RTK (dashed line)
7. 4-Hydroxytamoxifen -> RAF1
8. 4-Hydroxytamoxifen -> MAP3K11
9. 4-Hydroxytamoxifen -> MTOR {P} (dashed line)
10. RTK -> (PIK3CA, PIK3CB, PIK3CD, PIK3R1, PIK3R2, PIK3R3)
11. (PIK3CA, PIK3CB, PIK3CD, PIK3R1, PIK3R2, PIK3R3) -> AKT1 {P}:PBK complex
12. RAF1 -> MAP2K2:MAP2K1 complex
13. MAP2K2:MAP2K1 complex -> MAPK1:MAPK3 complex
14. MAP3K11 -> MKK3
15. MTOR {P} -> EIF4EBP1 {P}
16. EIF4EBP1 {P} -> [Cap-independent translation initiation of p27 mRNA through its 5'UTR]
17. Dexamethasone -> MTOR {P} (dashed line)
18. Dexamethasone -> AMP/ATP ratio (dashed line)
19. Dexamethasone -> RAF1
20. Dexamethasone -> MAP3K11
21. Dexamethasone -> PRKAA1 {P} (dashed line)
22. AMP/ATP ratio -> PRKAA1 {P}
23. PRKAA1 {P} -> TSC1:TSC2 complex
24. TSC1:TSC2 complex <-> AKT1 {P}:PBK complex
25. TSC1:TSC2 complex -> MTOR {P}
26. LY 294, 002 -> (PIK3CA, PIK3CB, PIK3CD, PIK3R1, PIK3R2, PIK3R3)
27. Rotenone -> AMP/ATP ratio
28. Retinoic acids? -> Hypomethylation of 5' mRNA cap
29. Hypomethylation of 5' mRNA cap -> [Cap-independent translation initiation of p27 mRNA through its 5'UTR]
30. NSC119889 -> Hypomethylation of 5' mRNA cap
31. MAP2K6:MKK3 complex -> MAP3K5
32. MAP3K5 -> MKNK1:MKNK2 complex
33. AICA riboside compound C -> PRKAA1 {P}
34. Triciribine -> AKT1 {P}:PBK complex
35. PD98059 -> MAP2K2:MAP2K1 complex
36. SB202190 -> MAP3K5
37. ERK inhibitor I -> MAPK1:MAPK3 complex

Gene products (25): MKNK1, eIF4E, PRKAA1, MAP2K6, RAF1, MAP3K11, MAP2K2, AKT1, MAP3K5, MAP2K1, PBK, MKNK2, MAPK1, TSC1, MAPK3, MKK3, MTOR, EIF4EBP1, TSC2, PIK3CA, PIK3CB, PIK3CD, PIK3R1, PIK3R2, PIK3R3

Small molecules: Triciribine, LY 294, 002, SB202190, Rotenone, PD98059, AICA riboside compound C, ERK inhibitor I, Retinoic acids?, NSC119889, 4-Hydroxytamoxifen, Dexamethasone

This is the pathway: 4-hydroxytamoxifen, dexamethasone, and retinoic acids regulation of p27 expression
Pan troglodytes pathway, WikiPathways WP3879
This pathway was inferred from Homo sapiens pathway WP3879.gpml (WP3879_r142460) with a 92.0% conversion rate.
Classified as: cancer; cancer pathway; breast cancer; breast cancer pathway

This pathway is modeled after Figure 7 in the article ''Upstream molecular signaling pathways of p27(Kip1) expression: effects of 4-hydroxytamoxifen, dexamethasone, and retinoic acids'' (See Bibliography). Several anticancer agents up-regulate expression of p27, a cyclin-dpendent kinase inhibitor that blocks the transition from G1 to S phase. The pathways used by the anticancer agents (retinoic acids, 4-hydroxytamoxifen, dexamethasone) are shown above from human breast cancer cells.

Linked pathways: Cap-independent translation initiation of p27 mRNA through its 5'UTR
Diagram labels: Pathway 1; Pathway 3; Pathway 2; Pathway 4
Notes on components:
- [Cap-independent translation initiation of p27 mRNA through its 5'UTR]: Identifier not found
References:
- Eto I (2010) Upstream molecular signaling pathways of p27(Kip1) expression: effects of 4-hydroxytamoxifen, dexamethasone, and retinoic acids. Cancer Cell Int. PMID 20170512